Taurine and hypotaurine metabolism - Streptomyces tuirus
KEGG pathway stui00430
Organism: Streptomyces tuirus (Prokaryotes > Bacteria > Actinomycetota > Streptomyces)
Genes are placed on KEGG's reference pathway by orthology. The organism may not use every step.
Class: Metabolism > Metabolism of other amino acids

[Phosphate acetyltransferase-acetate kinase pathway, acetyl-CoA => acetate (module M00579, complete in this genome)]
(1) Acetyl-CoA <=> Acetyl phosphate. Acetyl-CoA + Orthophosphate <=> CoA + Acetyl phosphate (R00230, EC 2.3.1.8). Catalysed by phosphate acetyltransferase: pta (GCM10017668_49320).
(2) Acetyl phosphate <=> Acetate. ATP + Acetate <=> ADP + Acetyl phosphate (R00315, EC 2.7.2.1). Catalysed by acetate kinase: ackA (GCM10017668_49310), ackA (GCM10017668_65330).

[Further reactions]
L-Cysteate => Taurine. L-Cysteate <=> Taurine + CO2 (R01682, EC 4.1.1.15). Catalysed by glutamate decarboxylase: GCM10017668_38970.
2-Oxoglutarate + Taurine => L-Glutamate + Sulfoacetaldehyde. Taurine + 2-Oxoglutarate <=> Sulfoacetaldehyde + L-Glutamate (R01684, EC 2.6.1.55). Catalysed by taurine---2-oxoglutarate transaminase: GCM10017668_37690.
L-Glutamate => 2-Oxoglutarate. L-Glutamate + NAD+ + H2O <=> 2-Oxoglutarate + Ammonia + NADH + H+ (R00243, EC 1.4.1.2). Catalysed by glutamate dehydrogenase: GCM10017668_26920.
Taurine => 5-L-Glutamyl-taurine. (5-L-Glutamyl)-peptide + Taurine <=> Peptide + 5-L-Glutamyl-taurine (R01687, EC 2.3.2.2). Catalysed by gamma-glutamyltranspeptidase / glutathione hydrolase: GCM10017668_57830, GCM10017668_57970.
L-Alanine <=> Pyruvate. L-Alanine + NAD+ + H2O <=> Pyruvate + Ammonia + NADH + H+ (R00396, EC 1.4.1.1). Catalysed by alanine dehydrogenase: GCM10017668_13650.
3-Sulfino-L-alanine => Hypotaurine. 3-Sulfino-L-alanine <=> Hypotaurine + CO2 (R02466, EC 4.1.1.15). Catalysed by glutamate decarboxylase: GCM10017668_38970.

[Modules complete in this genome]
Phosphate acetyltransferase-acetate kinase pathway, acetyl-CoA => acetate (M00579)
